Stenotrophomonas sp. STK1_22
============================

Carbohydrate-active enzymes of this genome, by CAZy family (locus or protein name [GenBank protein]).
Taxonomy ID: 3395907
Lineage: cellular organisms; Bacteria; Pseudomonadati; Pseudomonadota; Gammaproteobacteria; Lysobacterales; Lysobacteraceae; Stenotrophomonas; unclassified Stenotrophomonas
Glycoside Hydrolases (GH) in 33 proteins; GlycosylTransferases (GT) in 36 proteins; Polysaccharide Lyases (PL) in 2 proteins; Carbohydrate Esterases (CE) in 5 proteins; Auxiliary Activitys (AA) in 2 proteins; Carbohydrate-Binding Modules (CBM) in 13 proteins

GH2
  ACSYAP_001961 [XYU67688.1]
GH3
  ACSYAP_002607 [XYU63973.1]
  ACSYAP_003349 (NagZ) [XYU64665.1]
  ACSYAP_000359 [XYU66193.1]
GH13
  ACSYAP_001133 [XYU66916.1]
  ACSYAP_001138 [XYU66921.1]
GH15
  ACSYAP_003608 [XYU64916.1]
GH18
  ACSYAP_003185 [XYU64512.1]
GH19
  ACSYAP_002944 [XYU64283.1]
  ACSYAP_002686 [XYU64043.1]
GH20
  ACSYAP_003878 [XYU65172.1]
GH23
  ACSYAP_001481 [XYU67245.1]
  ACSYAP_000432 [XYU66262.1]
  ACSYAP_003865 [XYU65159.1]
GH23+CBM50
  ACSYAP_000935 [XYU66727.1]
  ACSYAP_003243 [XYU64566.1]
GH24
  ACSYAP_003523 [XYU64836.1]
  ACSYAP_000882 (fragment) [XYU66679.1]
GH31+CBM32+CBM51
  ACSYAP_004356 [XYU65632.1]
GH73
  ACSYAP_002077 (FlgJ) [XYU67792.1]
GH92
  ACSYAP_003800 [XYU65100.1]
  ACSYAP_002411 [XYU63792.1]
GH97
  ACSYAP_001135 [XYU66918.1]
GH102
  ACSYAP_000116 [XYU65970.1]
GH103
  ACSYAP_004552 [XYU65813.1]
  ACSYAP_003900 (MltB) [XYU65193.1]
GH104
  ACSYAP_001011 [XYU66798.1]
GH109
  ACSYAP_004354 [XYU65630.1]
GH144
  ACSYAP_003056 [XYU64393.1]
GH186
  ACSYAP_000048 [XYU65904.1]
GHnc
  ACSYAP_000154 [XYU66006.1]
GT1
  ACSYAP_004493 [XYU65761.1]
GT2
  ACSYAP_003439 [XYU64754.1]
  ACSYAP_002267 [XYU67973.1]
  ACSYAP_003092 (PgaC) [XYU64426.1]
  ACSYAP_004461 [XYU65731.1]
  ACSYAP_004504 [XYU65772.1]
  ACSYAP_004049 (MdoH) [XYU65337.1]
  ACSYAP_000665 [XYU66481.1]
  ACSYAP_000526 [XYU66350.1]
  ACSYAP_000580 [XYU66401.1]
  ACSYAP_004085 [XYU65371.1]
  ACSYAP_003481 [XYU64795.1]
GT4
  ACSYAP_004347 [XYU65624.1]
  ACSYAP_003798 [XYU65098.1]
  ACSYAP_000518 [XYU66343.1]
  ACSYAP_003217 [XYU64541.1]
  ACSYAP_004086 [XYU65372.1]
  ACSYAP_000843 [XYU66646.1]
GT4+GT4
  ACSYAP_000522 [XYU66346.1]
GT9
  ACSYAP_000943 [XYU66734.1]
GT20
  ACSYAP_003609 (OtsA) [XYU64917.1]
GT26
  ACSYAP_004345 (fragment) [XYU65622.1]
GT28
  ACSYAP_000636 (MurG) [XYU66453.1]
GT30
  ACSYAP_003794 (WaaA) [XYU65094.1]
GT41
  ACSYAP_000749 [XYU66561.1]
GT51
  ACSYAP_003402 (PbpC) [XYU64717.1]
  ACSYAP_003691 [XYU64996.1]
  ACSYAP_003480 (MrcB) [XYU64794.1]
  ACSYAP_003440 (MtgA) [XYU64755.1]
GT119
  ACSYAP_003901 (RodA) [XYU65194.1]
  ACSYAP_000635 (FtsW) [XYU66452.1]
  ACSYAP_003902 (RodA) [XYU65195.1]
GT121
  ACSYAP_004087 [XYU65373.1]
  ACSYAP_003797 [XYU65097.1]
GTnc
  ACSYAP_000579 [XYU66400.1]
  ACSYAP_000589 [XYU66409.1]
PL6
  ACSYAP_002313 [XYU68016.1]
PL17
  ACSYAP_002314 [XYU68017.1]
CE4+GHnc
  ACSYAP_003091 (PgaB) [XYU64425.1]
CE9
  ACSYAP_004361 (NagA) [XYU65637.1]
  ACSYAP_003872 (NagA) [XYU65166.1]
CE11
  ACSYAP_000642 (LpxC) [XYU66458.1]
CE14
  ACSYAP_002269 [XYU67975.1]
AA10+CBM73
  ACSYAP_004413 [XYU65688.1]
  ACSYAP_004412 [XYU65687.1]
CBM12+GH18
  ACSYAP_000563 [XYU66386.1]
CBM32
  ACSYAP_001876 [XYU67608.1]
  ACSYAP_003052 [XYU64389.1]
CBM50
  ACSYAP_004092 [XYU65378.1]
  ACSYAP_001600 [XYU67352.1]
  ACSYAP_004195 [XYU65479.1]
  ACSYAP_003298 [XYU64617.1]